Organism: Triticum urartu
Source: WheataCyc enzyme list, placed on PMN pathways by enzyme name (computationally predicted pathway/genome database)

Reactions in order:
1. sucrose + UDP + H+ => UDP-α-D-glucose + β-D-fructofuranose (EC 2.4.1.13)
   enzyme: sucrose synthase, encoded by TuG1812G0200004679.01, TuG1812G0100004676.01, TuG1812G0400001874.01, TuG1812G0700005954.01, TuG1812G0200001819.01, TuG1812G0700001652.01
2. UDP-α-D-glucose + diphosphate <=> α-D-glucopyranose 1-phosphate + UTP + H+ (EC 2.7.7.64, 2.7.7.9)
   no enzyme is linked to this step in the database
3. α-D-glucopyranose 1-phosphate <=> D-glucopyranose 6-phosphate (EC 5.4.2.2)
   enzyme: phosphoglucomutase, encoded by TuG1812G0700003625.01, TuG1812S0003369300.01, TuG1812G0500001175.01
4. α-D-glucose 6-phosphate <=> β-D-fructofuranose 6-phosphate (EC 5.3.1.9)
   enzyme: glucose-6-phosphate isomerase, encoded by TuG1812G0100000577.01, TuG1812G0500002773.01
5. β-D-fructofuranose + ATP => H+ + β-D-fructofuranose 6-phosphate + ADP (EC 2.7.1.4)
   enzyme: fructokinase, encoded by TuG1812G0700002021.01, TuG1812G0500003241.01, TuG1812G0700003502.01, TuG1812G0200000096.01, TuG1812S0001657300.01, TuG1812S0002895800.01, TuG1812S0003164500.01, TuG1812G0300002124.01, TuG1812G0500004974.01, TuG1812G0300004047.01
   follows step 1

Genes (21): TuG1812G0200004679.01, TuG1812G0100004676.01, TuG1812G0400001874.01, TuG1812G0700005954.01, TuG1812G0200001819.01, TuG1812G0700001652.01, TuG1812G0700003625.01, TuG1812S0003369300.01, TuG1812G0500001175.01, TuG1812G0100000577.01, TuG1812G0500002773.01, TuG1812G0700002021.01, TuG1812G0500003241.01, TuG1812G0700003502.01, TuG1812G0200000096.01, TuG1812S0001657300.01, TuG1812S0002895800.01, TuG1812S0003164500.01, TuG1812G0300002124.01, TuG1812G0500004974.01, TuG1812G0300004047.01

This is the pathway sucrose degradation II (sucrose synthase)

Identifier: PWY-3801
Pathway class: Sucrose Degradation
Linked pathways: β-D-fructofuranose 6-phosphate -> glycolysis II (from fructose 6-phosphate)
Expected taxonomic range: Cyanobacteriota; Viridiplantae
Evidence in the reference record: experimental

Summary (from the reference record of this pathway):
Oxygen deprivation is a primary stress in plants subjected to flooding. Under low oxygen tensions, plants modify several aspects of their metabolism, in particular by shifting from respiratory to fermentative energy production. Increased activity of the ethanol fermentation pathway from pyruvate allows reoxidation of NADH produced in glycolysis, thus enabling the plant to generate ATP independent of oxidative phosphorylation [PMID 11787018]. Anaerobic treatment of maize seedling was shown to drastically alter the profile of total protein synthesis. In an anaerobic environment 20 proteins, which account for more than 70% of the total translation, are selectively synthesized [PMID 7418006]. Most of the anaerobic proteins identified were found to be enzymes of glycolysis or sugar-phosphate metabolism: sucrose synthase, aldolase, pyruvate decarboxylase, enolase, glucose-6-phosphate isomerase, glyceraldehyde-3-phosphate dehydrogenase, alcohol dehydrogenase [PMID 12509333]. Under anaerobic conditions, sucrose is mobilized from several other pathways to enter glycolysis via its conversion to glucose and fructose. Whereas in an aerobic environment the end-product of glycolysis: pyruvate, is metabolized into acetyl-CoA and carbon dioxide, under anaerobic conditions, pyruvate is metabolized to form either lactate or ethanol. Evidence suggests that the reduction of pyruvate to lactate by lactate dehydrogenase is a minor pathway. Indeed, the lowering of pH concomitant to lactate accumulation is likely to switch off lactate production whilst activating pyruvate decarboxylase involved in the conversion of pyruvate to acetaldehyde, in turn metabolized to ethanol by alcohol dehydrogenase.
